7-dehydroporiferasterol biosynthesis

Organism: Chlamydomonas reinhardtii
Source: ChlamyCyc 9.0 (computationally predicted pathway/genome database)

Identifier: PWY-7155
Pathway class: Sterol Biosynthesis
Linked pathways: (3S)-2,3-epoxy-2,3-dihydrosqualene -> epoxysqualene biosynthesis
Evidence: experimental
References: PMID 22591742

Summary:
7-dehydroporiferasterol is a major sterol found in green algae, including Chlamydomonas reinhardtii where it accounts for roughly 45% of the total sterol content found when analyzing whole cells or isolated flagella. Sterols are typically found in plasma membranes where they may affect membrane flexibility and fluidity. It is unclear whether sterols also play signaling roles in green algae.

The primary evidence for this pathway comes from radiotracer and metabolite-based experiments demonstrating that Chlamydomonas reinhardtii synthesizes 7-dehydroporiferasterol via a Δ25(27)-olefin pathway [PMID 22591742] distinct from the Δ24(28)-olefin pathway used for the ergosterol biosynthesis I found in yeast and other fungi [PMID 346585, 2654239]. Like ergosterol biosynthesis in Chlamydomonas reinhardtii and the plant sterol biosynthesis found in land plants, this pathway uses cycloartenol as the primary backbone for 7-dehydroporiferasterol biosynthesis [PMID 20333205, 22591742] rather than the lanosterol intermediate used by fungi. It is also interesting to note that while the isoprenoid precusors used for ergosterol biosynthesis I in fungi originate from the mevalonate pathway I, they are exclusively derived from the methylerythritol phosphate pathway I in Chlamydomonas and other green algae [PMID 11289606, 10584331].

To date, this Δ25(27)-olefin pathway has only been studied in Chlamydomonas reinhardtii. However, there is also some evidence that members of the Cucurbitaceae family of land plants synthesize intermediate compounds in this pathway [PMID 8934454]. In contrast, while there is experimental evidence that 7-dehydroporiferasterol is found in marine sponges such as Dictyonella incisa it may be synthesized by an alternative route.

Steps:
1. S-adenosyl-L-methionine + obtusifoliol => 4α,14α-dimethyl-porifersta-8,25(27)-dienol + S-adenosyl-L-homocysteine + H+ (EC 2.1.1; RXN-13896)
   no enzyme is linked to this step in the database
2. 4α,14α-dimethyl-porifersta-8,25(27)-dienol => porifersta-8,25(27)-dienol (RXN-13895)
   no enzyme is linked to this step in the database
3. porifersta-8,25(27)-dienol => porifersta-7,25(27)-dienol (EC 5.3.3; RXN-13894)
   no enzyme is linked to this step in the database
4. porifersta-7,25(27)-dienol + H+ + NADPH => poriferst-7-enol + NADP+ (EC 1.3.1; RXN-13893)
   no enzyme is linked to this step in the database
5. poriferst-7-enol + 2 ferrocytochrome b5 + oxygen + 2 H+ => porifersta-5,7-dienol + 2 ferricytochrome b5 + 2 H2O (EC 1.14.19.20; RXN-13892)
   no enzyme is linked to this step in the database
6. porifersta-5,7-dienol + NADP+ => 7-dehydroporiferasterol + NADPH + H+ (EC 1.3.1; RXN-13891)
   no enzyme is linked to this step in the database
